Methane metabolism - Bacterioplanes sanyensis
KEGG pathway bsan00680
Organism: Bacterioplanes sanyensis (Prokaryotes > Bacteria > other Gammaproteobacteria > Bacterioplanes)
Derived from the reference map by orthology, which does not show that the pathway is active here.
Class: Metabolism > Energy metabolism

## Serine biosynthesis, glycerate-3P => serine (module M00020, complete in this genome)
Step 1: 3-Phospho-D-glycerate => 3-Phosphonooxypyruvate. 3-Phospho-D-glycerate + NAD+ <=> 3-Phosphonooxypyruvate + NADH + H+ (R01513, EC 1.1.1.95). Catalysed by D-3-phosphoglycerate dehydrogenase / 2-oxoglutarate reductase: CHH28_01710.
Step 2: 3-Phosphonooxypyruvate => O-Phospho-L-serine. O-Phospho-L-serine + 2-Oxoglutarate <=> 3-Phosphonooxypyruvate + L-Glutamate (R04173, EC 2.6.1.52). Catalysed by phosphoserine aminotransferase: CHH28_17670.
Step 3: O-Phospho-L-serine => L-Serine. O-Phospho-L-serine + H2O <=> L-Serine + Orthophosphate (R00582, EC 3.1.3.3). Catalysed by phosphoserine phosphatase: serB (CHH28_09370); phosphoserine / homoserine phosphotransferase: thrH (CHH28_15015).

## Formaldehyde assimilation, xylulose monophosphate pathway (module M00344, partly present)
Step 1: Formaldehyde => Glycerone. Reaction R01440. No gene is listed for this step.
Step 2: Glycerone => Glycerone phosphate. Reaction R01011. No gene is listed for this step.
Step 3: Glycerone phosphate <=> D-Fructose 1,6-bisphosphate. D-Fructose 1,6-bisphosphate <=> Glycerone phosphate + D-Glyceraldehyde 3-phosphate (R01068, EC 4.1.2.13). Catalysed by fructose-bisphosphate aldolase, class II: CHH28_07080.
Step 4: D-Fructose 1,6-bisphosphate => D-Fructose 6-phosphate. D-Fructose 1,6-bisphosphate + H2O <=> D-Fructose 6-phosphate + Orthophosphate (R00762, EC 3.1.3.11). Catalysed by fructose-1,6-bisphosphatase I: CHH28_08050.

## Further reactions
  Glycine => L-Serine. 5,10-Methylenetetrahydrofolate + Glycine + H2O <=> Tetrahydrofolate + L-Serine (R00945, EC 2.1.2.1). Catalysed by glycine hydroxymethyltransferase: glyA (CHH28_19140).
  2-Phospho-D-glycerate <=> Phosphoenolpyruvate. 2-Phospho-D-glycerate <=> Phosphoenolpyruvate + H2O (R00658, EC 4.2.1.11). Catalysed by enolase 1/2/3: CHH28_08735.
  Phosphoenolpyruvate => Oxaloacetate. Orthophosphate + Oxaloacetate <=> H2O + Phosphoenolpyruvate + CO2 (R00345, EC 4.1.1.31). Catalysed by phosphoenolpyruvate carboxylase: CHH28_11200.
  Acetyl phosphate <=> Acetyl-CoA. Acetyl-CoA + Orthophosphate <=> CoA + Acetyl phosphate (R00230, EC 2.3.1.8). Catalysed by phosphate acetyltransferase: CHH28_16935.
  Acetate <=> Acetyl-CoA. ATP + Acetate + CoA <=> AMP + Diphosphate + Acetyl-CoA (R00235, EC 6.2.1.1). Catalysed by acetyl-CoA synthetase: CHH28_10505, acs (CHH28_12270).
  L-Serine => 5,10-Methylenetetrahydromethanopterin. L-Serine + 5,6,7,8-Tetrahydromethanopterin <=> 5,10-Methylenetetrahydromethanopterin + Glycine + H2O (R09099, EC 2.1.2.1). Catalysed by glycine hydroxymethyltransferase: glyA.
  2-Phospho-D-glycerate <=> 3-Phospho-D-glycerate (R01518, EC 5.4.2.12). Catalysed by 2,3-bisphosphoglycerate-independent phosphoglycerate mutase: CHH28_19270.
  Pyruvate => Phosphoenolpyruvate. ATP + Pyruvate + H2O <=> AMP + Phosphoenolpyruvate + Orthophosphate (R00199, EC 2.7.9.2). Catalysed by pyruvate, water dikinase: CHH28_14970.
  S-(Hydroxymethyl)glutathione => S-Formylglutathione. S-(Hydroxymethyl)glutathione + NAD+ <=> S-Formylglutathione + NADH + H+ (R06983, EC 1.1.1.284). Catalysed by S-(hydroxymethyl)glutathione dehydrogenase / alcohol dehydrogenase: CHH28_16520.
  S-Formylglutathione => Formate. S-Formylglutathione + H2O <=> Formate + Glutathione (R00527, EC 3.1.2.12). Catalysed by S-formylglutathione hydrolase: fghA (CHH28_16525).

## Modules complete in this genome
  Serine biosynthesis, glycerate-3P => serine (M00020)
